GMP biosynthesis in Mariprofundus erugo

Class: Purine metabolism. Proteins placed by automatic annotation (unreviewed entries).

Sub-pathway: GMP from XMP (L-Gln route)
Step 1 of 1: GMP synthase (glutamine-hydrolyzing) (EC 6.3.5.2). Genes: guaA (FEF65_00810, A0A5R9GWF5)
  XMP + L-glutamine + ATP + H2O = GMP + L-glutamate + AMP + diphosphate + 2 H(+) [RHEA:11680]
